GDP-alpha-D-mannose biosynthesis in Ceratobasidium theobromae

Class: Nucleotide-sugar biosynthesis. Proteins placed by automatic annotation (unreviewed entries).

Sub-pathway: alpha-D-mannose 1-phosphate from D-fructose 6-phosphate
Step 1 of 2: mannose-6-phosphate isomerase (EC 5.3.1.8). Genes: CTheo_3802 (A0A5N5QM27)
  D-mannose 6-phosphate = D-fructose 6-phosphate [RHEA:12356]
Step 2 of 2: phosphomannomutase (EC 5.4.2.8). Genes: CTheo_4123 (A0A5N5QKX4)
  alpha-D-mannose 1-phosphate = D-mannose 6-phosphate [RHEA:11140]
